A KEGG organism pathway
Organism: Spiractinospora alimapuensis (Prokaryotes > Bacteria > Actinomycetota > Spiractinospora)
The steps and any description are KEGG's general ones. This genome's genes are matched to them by orthology.

Reactions
* L-Tyrosine => L-Tyrosyl-tRNA(Tyr). ATP + L-Tyrosine + tRNA(Tyr) <=> AMP + Diphosphate + L-Tyrosyl-tRNA(Tyr) (R02918, EC 6.1.1.1). Catalysed by tyrosyl-tRNA synthetase: J4H86_25805.
* L-Alanine => L-Alanyl-tRNA. ATP + L-Alanine + tRNA(Ala) <=> AMP + Diphosphate + L-Alanyl-tRNA (R03038, EC 6.1.1.7). Catalysed by alanyl-tRNA synthetase: alaS (J4H86_25670).
* L-Arginine => L-Arginyl-tRNA(Arg). ATP + L-Arginine + tRNA(Arg) <=> AMP + Diphosphate + L-Arginyl-tRNA(Arg) (R03646, EC 6.1.1.19). Catalysed by arginyl-tRNA synthetase: J4H86_11495, argS (J4H86_17470).
* L-Asparaginyl-tRNA(Asn) => L-Aspartyl-tRNA(Asn). L-Asparaginyl-tRNA(Asn) + L-Glutamate + Orthophosphate + ADP <=> L-Aspartyl-tRNA(Asn) + L-Glutamine + ATP + H2O (R04212, EC 6.3.5.6). Catalysed by aspartyl-tRNA(Asn)/glutamyl-tRNA(Gln) amidotransferase subunit A: J4H86_15900, gatA (J4H86_23025); aspartyl-tRNA(Asn)/glutamyl-tRNA(Gln) amidotransferase subunit B: gatB (J4H86_23035); aspartyl-tRNA(Asn)/glutamyl-tRNA(Gln) amidotransferase subunit C: gatC (J4H86_23020).
* L-Cysteine => L-Cysteinyl-tRNA(Cys). ATP + L-Cysteine + tRNA(Cys) <=> AMP + Diphosphate + L-Cysteinyl-tRNA(Cys) (R03650, EC 6.1.1.16). Catalysed by cysteinyl-tRNA synthetase: cysS (J4H86_18235).
* Glutaminyl-tRNA => L-Glutamyl-tRNA(Gln). Glutaminyl-tRNA + L-Glutamate + Orthophosphate + ADP <=> L-Glutamyl-tRNA(Gln) + L-Glutamine + ATP + H2O (R03905, EC 6.3.5.7). Catalysed by aspartyl-tRNA(Asn)/glutamyl-tRNA(Gln) amidotransferase subunit A: J4H86_15900, gatA; aspartyl-tRNA(Asn)/glutamyl-tRNA(Gln) amidotransferase subunit B: gatB; aspartyl-tRNA(Asn)/glutamyl-tRNA(Gln) amidotransferase subunit C: gatC.
* Glycine => Glycyl-tRNA(Gly). ATP + Glycine + tRNA(Gly) <=> AMP + Diphosphate + Glycyl-tRNA(Gly) (R03654, EC 6.1.1.14). Catalysed by glycyl-tRNA synthetase: J4H86_07585.
* L-Histidine => L-Histidyl-tRNA(His). ATP + L-Histidine + tRNA(His) <=> AMP + Diphosphate + L-Histidyl-tRNA(His) (R03655, EC 6.1.1.21). Catalysed by histidyl-tRNA synthetase: hisS (J4H86_01740).
* L-Isoleucine => L-Isoleucyl-tRNA(Ile). ATP + L-Isoleucine + tRNA(Ile) <=> AMP + Diphosphate + L-Isoleucyl-tRNA(Ile) (R03656, EC 6.1.1.5). Catalysed by isoleucyl-tRNA synthetase: J4H86_04845.
* L-Leucine => L-Leucyl-tRNA. ATP + L-Leucine + tRNA(Leu) <=> AMP + Diphosphate + L-Leucyl-tRNA (R03657, EC 6.1.1.4). Catalysed by leucyl-tRNA synthetase: J4H86_25105.
* L-Lysine => L-Lysyl-tRNA. ATP + L-Lysine + tRNA(Lys) <=> AMP + Diphosphate + L-Lysyl-tRNA (R03658, EC 6.1.1.6). Catalysed by lysyl-tRNA synthetase, class II: lysX (J4H86_03435).
* L-Methionine => L-Methionyl-tRNA. ATP + L-Methionine + tRNA(Met) <=> AMP + Diphosphate + L-Methionyl-tRNA (R03659, EC 6.1.1.10). Catalysed by methionyl-tRNA synthetase: J4H86_14410, J4H86_20000.
* L-Methionyl-tRNA + 10-Formyltetrahydrofolate <=> Tetrahydrofolate + N-Formylmethionyl-tRNA (R03940, EC 2.1.2.9). Catalysed by methionyl-tRNA formyltransferase: fmt (J4H86_05235).
* L-Phenylalanine => L-Phenylalanyl-tRNA(Phe). ATP + L-Phenylalanine + tRNA(Phe) <=> AMP + Diphosphate + L-Phenylalanyl-tRNA(Phe) (R03660, EC 6.1.1.20). Catalysed by phenylalanyl-tRNA synthetase alpha chain: pheS (J4H86_25715); phenylalanyl-tRNA synthetase beta chain: J4H86_25720.
* L-Proline => L-Prolyl-tRNA(Pro). ATP + L-Proline + tRNA(Pro) <=> AMP + Diphosphate + L-Prolyl-tRNA(Pro) (R03661, EC 6.1.1.15). Catalysed by prolyl-tRNA synthetase: J4H86_08060.
* L-Serine => L-Seryl-tRNA(Ser). ATP + L-Serine + tRNA(Ser) <=> AMP + Diphosphate + L-Seryl-tRNA(Ser) (R03662, EC 6.1.1.11). Catalysed by seryl-tRNA synthetase: serS (J4H86_12060).
* L-Threonine => L-Threonyl-tRNA(Thr). ATP + L-Threonine + tRNA(Thr) <=> AMP + Diphosphate + L-Threonyl-tRNA(Thr) (R03663, EC 6.1.1.3). Catalysed by threonyl-tRNA synthetase: J4H86_25540.
* L-Tryptophan => L-Tryptophanyl-tRNA(Trp). ATP + L-Tryptophan + tRNA(Trp) <=> AMP + Diphosphate + L-Tryptophanyl-tRNA(Trp) (R03664, EC 6.1.1.2). Catalysed by tryptophanyl-tRNA synthetase: J4H86_16310.
* L-Valine => L-Valyl-tRNA(Val). ATP + L-Valine + tRNA(Val) <=> AMP + Diphosphate + L-Valyl-tRNA(Val) (R03665, EC 6.1.1.9). Catalysed by valyl-tRNA synthetase: valS (J4H86_00515).
* L-Aspartate => L-Aspartyl-tRNA(Asp). tRNA(Asp) + L-Aspartate + ATP <=> L-Aspartyl-tRNA(Asp) + Diphosphate + AMP (R05577, EC 6.1.1.12). Catalysed by aspartyl-tRNA synthetase: aspS (J4H86_25640).
* L-Glutamate => L-Glutamyl-tRNA(Glu). tRNA(Glu) + L-Glutamate + ATP <=> L-Glutamyl-tRNA(Glu) + Diphosphate + AMP (R05578, EC 6.1.1.17). Catalysed by glutamyl-tRNA synthetase: J4H86_23100.
* L-Serine => L-Seryl-tRNA(Sec). ATP + L-Serine + tRNA(Sec) <=> AMP + Diphosphate + L-Seryl-tRNA(Sec) (R08218, EC 6.1.1.11). Catalysed by seryl-tRNA synthetase: serS.

Other genes on the map
* J4H86_16290: tRNA-Ala [K14218]
* J4H86_21385: tRNA-Ala [K14218]
* J4H86_24940: tRNA-Ala [K14218]
* J4H86_24995: tRNA-Ala [K14218]
* J4H86_11505: tRNA-Arg [K14219]
* J4H86_15940: tRNA-Arg [K14219]
* J4H86_21325: tRNA-Arg [K14219]
* J4H86_24505: tRNA-Arg [K14219]
* J4H86_07480: tRNA-Asn [K14220]
* J4H86_12725: tRNA-Asp [K14221]
* J4H86_06280: tRNA-Cys [K14222]
* J4H86_25505: tRNA-Cys [K14222]
* J4H86_21740: tRNA-Gln [K14223]
* J4H86_23105: tRNA-Gln [K14223]
* J4H86_12730: tRNA-Glu [K14224]
* J4H86_23110: tRNA-Glu [K14224]
* J4H86_06275: tRNA-Gly [K14225]
* J4H86_17765: tRNA-Gly [K14225]
* J4H86_24765: tRNA-Gly [K14225]
* J4H86_25510: tRNA-Gly [K14225]
* J4H86_08520: tRNA-His [K14226]
* J4H86_16405: tRNA-Ile [K14227]
* J4H86_04595: tRNA-Leu [K14228]
* J4H86_10855: tRNA-Leu [K14228]
* J4H86_16155: tRNA-Leu [K14228]
* J4H86_19015: tRNA-Leu [K14228]
* J4H86_21840: tRNA-Leu [K14228]
* J4H86_09915: tRNA-Lys [K14229]
* J4H86_12840: tRNA-Lys [K14229]
* J4H86_02145: tRNA-Met [K14230]
* J4H86_07315: tRNA-Ile [K14230]
* J4H86_10070: tRNA-Met [K14230]
* J4H86_19520: tRNA-Met [K14230]
* J4H86_12720: tRNA-Phe [K14231]
* J4H86_04440: tRNA-Pro [K14232]
* J4H86_15700: tRNA-Pro [K14232]
* J4H86_24770: tRNA-Pro [K14232]
* J4H86_16095: tRNA-Ser [K14233]
* J4H86_16635: tRNA-Ser [K14233]
* J4H86_16655: tRNA-Ser [K14233]
* J4H86_16795: tRNA-Ser [K14233]
* J4H86_18245: tRNA-Thr [K14234]
* J4H86_19085: tRNA-Thr [K14234]
* J4H86_19515: tRNA-Thr [K14234]
* J4H86_19560: tRNA-Trp [K14235]
* J4H86_19470: tRNA-Tyr [K14236]
* J4H86_06285: tRNA-Val [K14237]
* J4H86_25530: tRNA-Val [K14237]

Name of this pathway: Aminoacyl-tRNA biosynthesis - Spiractinospora alimapuensis
KEGG pathway saiu00970
Class: Genetic Information Processing > Translation
